# Valine, leucine and isoleucine biosynthesis - Thalassiosira pseudonana
KEGG pathway tps00290
Organism: Thalassiosira pseudonana (Eukaryotes > Protists > Stramenopiles > Diatoms)
The steps and any description are KEGG's general ones. This genome's genes are matched to them by orthology.
Class: Metabolism > Amino acid metabolism

[Valine/isoleucine biosynthesis, pyruvate => valine / 2-oxobutanoate => isoleucine (module M00019, partly present)]
1) Pyruvate => (S)-2-Acetolactate. (S)-2-Acetolactate + CO2 <=> 2 Pyruvate (R00226, EC 2.2.1.6). Catalysed by acetolactate synthase I/II/III large subunit: THAPSDRAFT_23175.
2) (S)-2-Acetolactate <=> 3-Hydroxy-3-methyl-2-oxobutanoic acid (R05071, EC 1.1.1.86). Catalysed by ketol-acid reductoisomerase: THAPSDRAFT_23228.
3) 3-Hydroxy-3-methyl-2-oxobutanoic acid <=> (R)-2,3-Dihydroxy-3-methylbutanoate. (R)-2,3-Dihydroxy-3-methylbutanoate + NADP+ <=> 3-Hydroxy-3-methyl-2-oxobutanoic acid + NADPH + H+ (R04440, EC 1.1.1.86). Catalysed by ketol-acid reductoisomerase: THAPSDRAFT_23228.
* Alternative to steps 2-3: (S)-2-Acetolactate => (R)-2,3-Dihydroxy-3-methylbutanoate. (R)-2,3-Dihydroxy-3-methylbutanoate + NADP+ <=> (S)-2-Acetolactate + NADPH + H+ (R04439, EC 1.1.1.86). Catalysed by ketol-acid reductoisomerase: THAPSDRAFT_23228.
4) (R)-2,3-Dihydroxy-3-methylbutanoate => 3-Methyl-2-oxobutanoic acid. (R)-2,3-Dihydroxy-3-methylbutanoate <=> 3-Methyl-2-oxobutanoic acid + H2O (R04441, EC 4.2.1.9). Catalysed by dihydroxy-acid dehydratase: DAD1 (THAPSDRAFT_27997).
5) 3-Methyl-2-oxobutanoic acid => L-Valine. L-Valine + 2-Oxoglutarate <=> 3-Methyl-2-oxobutanoic acid + L-Glutamate (R01214, EC 2.6.1.42). Catalysed by branched-chain amino acid aminotransferase: THAPSDRAFT_20816, THAPSDRAFT_21813, THAPSDRAFT_35186.
6) New starting compound: 2-Oxobutanoate => (S)-2-Aceto-2-hydroxybutanoate. Pyruvate + 2-Oxobutanoate <=> (S)-2-Aceto-2-hydroxybutanoate + CO2 (R08648, EC 2.2.1.6). Catalysed by acetolactate synthase I/II/III large subunit: THAPSDRAFT_23175.
7) (S)-2-Aceto-2-hydroxybutanoate <=> (R)-3-Hydroxy-3-methyl-2-oxopentanoate (R05069, EC 1.1.1.86). Catalysed by ketol-acid reductoisomerase: THAPSDRAFT_23228.
8) (R)-3-Hydroxy-3-methyl-2-oxopentanoate <=> (R)-2,3-Dihydroxy-3-methylpentanoate. (R)-2,3-Dihydroxy-3-methylpentanoate + NADP+ <=> (R)-3-Hydroxy-3-methyl-2-oxopentanoate + NADPH + H+ (R05068, EC 1.1.1.86). Catalysed by ketol-acid reductoisomerase: THAPSDRAFT_23228.
9) (R)-2,3-Dihydroxy-3-methylpentanoate => (S)-3-Methyl-2-oxopentanoic acid. (R)-2,3-Dihydroxy-3-methylpentanoate <=> (S)-3-Methyl-2-oxopentanoic acid + H2O (R05070, EC 4.2.1.9). Catalysed by dihydroxy-acid dehydratase: DAD1.
10) (S)-3-Methyl-2-oxopentanoic acid => L-Isoleucine. L-Isoleucine + 2-Oxoglutarate <=> (S)-3-Methyl-2-oxopentanoic acid + L-Glutamate (R02199, EC 2.6.1.42). Catalysed by branched-chain amino acid aminotransferase: THAPSDRAFT_20816, THAPSDRAFT_21813, THAPSDRAFT_35186.

[Leucine biosynthesis, 2-oxoisovalerate => 2-oxoisocaproate (module M00432, partly present)]
1) 3-Methyl-2-oxobutanoic acid + Acetyl-CoA => alpha-Isopropylmalate. alpha-Isopropylmalate + CoA <=> Acetyl-CoA + 3-Methyl-2-oxobutanoic acid + H2O (R01213, EC 2.3.3.13). Catalysed by 2-isopropylmalate synthase: THAPSDRAFT_20928, THAPSDRAFT_29183.
2) alpha-Isopropylmalate <=> (2R,3S)-3-Isopropylmalate. alpha-Isopropylmalate <=> 2-Isopropylmaleate + H2O (R03968, EC 4.2.1.33). Catalysed by 3-isopropylmalate dehydratase: LEU2 (THAPSDRAFT_42704). Then: (2R,3S)-3-Isopropylmalate <=> 2-Isopropylmaleate + H2O (R04001, EC 4.2.1.33). Catalysed by 3-isopropylmalate dehydratase: LEU2.
3) (2R,3S)-3-Isopropylmalate => 4-Methyl-2-oxopentanoate. Reaction R04426 then R01652. No gene is listed for this step.

[Further reactions]
* L-Threonine => 2-Oxobutanoate. L-Threonine <=> 2-Oxobutanoate + Ammonia (R00996, EC 4.3.1.19). Catalysed by threonine dehydratase: THAPSDRAFT_14147; L-serine/L-threonine ammonia-lyase: THAPSDRAFT_262207.
* L-Leucine <=> 4-Methyl-2-oxopentanoate. L-Leucine + 2-Oxoglutarate <=> 4-Methyl-2-oxopentanoate + L-Glutamate (R01090, EC 2.6.1.42). Catalysed by branched-chain amino acid aminotransferase: THAPSDRAFT_20816, THAPSDRAFT_21813, THAPSDRAFT_35186.
